# Glycerophospholipid metabolism - Lawsonia intracellularis N343
KEGG pathway lir00564
Organism: Lawsonia intracellularis N343 (Prokaryotes > Bacteria > Thermodesulfobacteriota > Lawsonia)
Derived from the reference map by orthology, which does not show that the pathway is active here.
Class: Metabolism > Lipid metabolism

[Phosphatidylethanolamine (PE) biosynthesis, PA => PS => PE (module M00093, complete in this genome)]
Step 1: Phosphatidate => CDP-diacylglycerol. CTP + Phosphatidate <=> Diphosphate + CDP-diacylglycerol (R01799, EC 2.7.7.41). Catalysed by phosphatidate cytidylyltransferase: cdsA (LAW_00400).
Step 2: CDP-diacylglycerol => Phosphatidylserine. CDP-diacylglycerol + L-Serine <=> CMP + Phosphatidylserine (R01800, EC 2.7.8.8). Catalysed by CDP-diacylglycerol---serine O-phosphatidyltransferase: LAW_00803.
Step 3: Phosphatidylserine => Phosphatidylethanolamine. Phosphatidylserine <=> Phosphatidylethanolamine + CO2 (R02055, EC 4.1.1.65). Catalysed by phosphatidylserine decarboxylase: psd (LAW_00802).

[Further reactions]
  1,2-Diacyl-sn-glycerol => Phosphatidate. ATP + 1,2-Diacyl-sn-glycerol <=> ADP + Phosphatidate (R02240, EC 2.7.1.107). Catalysed by diacylglycerol kinase (ATP): LAW_00100.
  sn-Glycerol 3-phosphate <=> Glycerone phosphate. sn-Glycerol 3-phosphate + NAD+ <=> Glycerone phosphate + NADH + H+ (R00842, EC 1.1.1.94). Catalysed by glycerol-3-phosphate dehydrogenase (NAD(P)+): gpsA (LAW_00858).
  1-Acyl-sn-glycerol 3-phosphate => Phosphatidate. Phosphatidate + CoA <=> 1-Acyl-sn-glycerol 3-phosphate + Acyl-CoA (R02241, EC 2.3.1.51). Catalysed by 1-acyl-sn-glycerol-3-phosphate acyltransferase: LAW_00012.
  sn-Glycerol 3-phosphate <=> Glycerone phosphate. sn-Glycerol 3-phosphate + NADP+ <=> Glycerone phosphate + NADPH + H+ (R00844, EC 1.1.1.94). Catalysed by glycerol-3-phosphate dehydrogenase (NAD(P)+): gpsA.
  sn-Glycerol 3-phosphate <=> Glycerone phosphate. sn-Glycerol 3-phosphate + FAD <=> Glycerone phosphate + FADH2 (R00848, EC 1.1.5.3). Catalysed by glycerol-3-phosphate dehydrogenase: glpA (LAW_01127); glycerol-3-phosphate dehydrogenase subunit B: glpB (LAW_01126); glycerol-3-phosphate dehydrogenase subunit C: glpC (LAW_01125).
  sn-Glycerol 3-phosphate => 1-Acyl-sn-glycerol 3-phosphate. Acyl phosphate + sn-Glycerol 3-phosphate <=> 1-Acyl-sn-glycerol 3-phosphate + Orthophosphate (R12241, EC 2.3.1.275). Catalysed by acyl phosphate:glycerol-3-phosphate acyltransferase: LAW_00201.
  CDP-diacylglycerol => Phosphatidylglycerophosphate. CDP-diacylglycerol + sn-Glycerol 3-phosphate <=> CMP + Phosphatidylglycerophosphate (R01801, EC 2.7.8.5). Catalysed by CDP-diacylglycerol---glycerol-3-phosphate 3-phosphatidyltransferase: pgsA (LAW_00388).
  Phosphatidylglycerophosphate => Phosphatidylglycerol. Phosphatidylglycerophosphate + H2O <=> Phosphatidylglycerol + Orthophosphate (R02029, EC 3.1.3.27). Catalysed by phosphatidylglycerophosphatase A: pgpA (LAW_00582).
  Phosphatidylglycerol => Cardiolipin. 2 Phosphatidylglycerol <=> Cardiolipin + Glycerol (R07390, EC 2.7.8.-). Catalysed by cardiolipin synthase A/B: cls (LAW_00612).

[Modules complete in this genome]
  Phosphatidylethanolamine (PE) biosynthesis, PA => PS => PE (M00093)
